Organism: Miscanthus sinensis
Source: MapMan bin assignment (PLAZA 5.0)

Genes assigned to this bin (4):
MisinT421600, Misin17G027000, Misin01G391900, Misin02G387700

MapMan bin: Protein biosynthesis > organelle machinery > plastidial ribosome > large ribosomal subunit proteome > component psRPL10 or mtRPL10
Identifier: 17.7.2.1.8
Parent bin: Protein biosynthesis > organelle machinery > plastidial ribosome > large ribosomal subunit proteome
